# Taurine and hypotaurine metabolism - Gemmobacter fulvus
KEGG pathway gfu00430
Organism: Gemmobacter fulvus (Prokaryotes > Bacteria > Alphaproteobacteria > Gemmobacter)
Derived from the reference map by orthology, which does not show that the pathway is active here.
Class: Metabolism > Metabolism of other amino acids

## Phosphate acetyltransferase-acetate kinase pathway, acetyl-CoA => acetate (module M00579, complete in this genome)
Step 1: Acetyl-CoA <=> Acetyl phosphate. Acetyl-CoA + Orthophosphate <=> CoA + Acetyl phosphate (R00230, EC 2.3.1.8). Catalysed by phosphate acetyltransferase: pta (KM031_16745), KM031_21410.
Step 2: Acetyl phosphate <=> Acetate. ATP + Acetate <=> ADP + Acetyl phosphate (R00315, EC 2.7.2.1). Catalysed by acetate kinase: KM031_21405.

## Further reactions
* Sulfoacetaldehyde => Acetyl phosphate + Sulfite. Sulfoacetaldehyde + Orthophosphate <=> Acetyl phosphate + Sulfite (R05651, EC 2.3.3.15). Catalysed by sulfoacetaldehyde acetyltransferase: xsc (KM031_16755).
* Taurine => Sulfoacetaldehyde. Taurine + H2O + 2 Ferricytochrome c <=> Sulfoacetaldehyde + Ammonia + 2 Ferrocytochrome c + 2 H+ (R01685, EC 1.4.2.-). Catalysed by taurine dehydrogenase small subunit: KM031_16765; taurine dehydrogenase large subunit: KM031_16760.
* Taurine => 5-L-Glutamyl-taurine. (5-L-Glutamyl)-peptide + Taurine <=> Peptide + 5-L-Glutamyl-taurine (R01687, EC 2.3.2.2). Catalysed by gamma-glutamyltranspeptidase / glutathione hydrolase: KM031_08440.
* Taurine + Pyruvate <=> Sulfoacetaldehyde + L-Alanine (R05652, EC 2.6.1.77). Catalysed by taurine-pyruvate aminotransferase: KM031_14015.
* L-Alanine <=> Pyruvate. L-Alanine + NAD+ + H2O <=> Pyruvate + Ammonia + NADH + H+ (R00396, EC 1.4.1.1). Catalysed by alanine dehydrogenase: ald (KM031_12320).

## Modules complete in this genome
* Phosphate acetyltransferase-acetate kinase pathway, acetyl-CoA => acetate (M00579)
